One subsystem of cokagem C.okamuranus carotenoid curated, a genome-scale metabolic model of Cladosiphon okamuranus: 4 reactions and 11 genes.

- malonyl-CoA + linoleoyl-CoA + H+ → 3-oxo-(11Z,14Z)-icosa-11,14-dienoyl-CoA + CO2 + CoA in the cytosol. 3-oxo-(11Z,14Z)-icosa-11,14-dienoyl-CoA synthase, encoded by (g11832.t1) or (g12369.t1) or (g4110.t1) or (g8072.t1) or (g7739.t1).
- 3-oxo-(11Z,14Z)-icosa-11,14-dienoyl-CoA + NADPH + H+ → (3R)-hydroxy-(11Z,14Z)-icosa-11,14-dienoyl-CoA + NADP+ in the cytosol. 3-oxo-arachidoyl-CoA reductase, encoded by (g4389.t1) or (g5421.t1).
- (3R)-hydroxy-(11Z,14Z)-icosa-11,14-dienoyl-CoA → (2E, 11Z,14Z)-icosa-2,11,14-trienoyl-CoA + H2O in the cytosol. RXN-16096, encoded by (g16356.t1) or (g8153.t1).
- a [glycerolipid]-(11Z,14Z)-icosa-11,14-dienoate + oxygen + 2 a ferrocytochrome b5 + 2 H+ → a [glycerolipid]-di-homo-γ-linolenate + 2 H2O + 2 a ferricytochrome b5 in the cytosol. icosadienoyl-lipid 8-desaturase, encoded by (g4133.t1) or (g11545.t1).

Genes: g11832.t1, g12369.t1, g4110.t1, g8072.t1, g7739.t1, g4389.t1, g5421.t1, g16356.t1, g8153.t1, g4133.t1, g11545.t1

Subsystem: arachidonate biosynthesis IV (8-detaturase, lower eukaryotes)